A KEGG organism pathway
Organism: Marinilactibacillus sp. 15R (Prokaryotes > Bacteria > Bacilli > Marinilactibacillus)
Derived from the reference map by orthology, which does not show that the pathway is active here.

Reactions:
* L-Glutamyl-tRNA(Glu) => (S)-4-Amino-5-oxopentanoate. L-Glutamyl-tRNA(Glu) + NADPH + H+ <=> (S)-4-Amino-5-oxopentanoate + tRNA(Glu) + NADP+ (R04109, EC 1.2.1.70). Catalysed by glutamyl-tRNA reductase: BKP56_08720.
* Protoporphyrinogen IX => Protoporphyrin. Protoporphyrinogen IX + 3 Oxygen <=> Protoporphyrin + 3 Hydrogen peroxide (R03222, EC 1.3.3.4). Catalysed by protoporphyrinogen/coproporphyrinogen III oxidase: BKP56_07525.
* Coproporphyrinogen III => Coproporphyrin III. Coproporphyrinogen III + 3 Oxygen <=> Coproporphyrin III + 3 Hydrogen peroxide (R04178, EC 1.3.3.15). Catalysed by protoporphyrinogen/coproporphyrinogen III oxidase: BKP56_07525.

The pathway described above: Porphyrin metabolism - Marinilactibacillus sp. 15R
KEGG pathway marr00860
Class: Metabolism > Metabolism of cofactors and vitamins
